Organism: Chenopodium quinoa
Source: MapMan bin assignment (PLAZA 5.0)

Genes assigned to this bin (2):
- AUR62012771
- LOC110731278 (mitochondrial pyruvate carrier 1-like)

MapMan bin: Lipid metabolism > fatty acid biosynthesis > citrate shuttle > MPC pyruvate carrier complex > component MPC1
Identifier: 5.1.1.5.1
Parent bin: Lipid metabolism > fatty acid biosynthesis > citrate shuttle > MPC pyruvate carrier complex
